Organism: Plantibacter flavus. Proteins placed by automatic annotation (unreviewed entries).

Member: phosphoenolpyruvate carboxykinase (GTP) (EC 4.1.1.32). Genes: pckG (EDD42_2613, A0A3N2C4T4)
  oxaloacetate + GTP = phosphoenolpyruvate + GDP + CO2 [RHEA:10388]
Member: fructose-bisphosphatase (EC 3.1.3.11). Genes: EDD42_1347 (A0A3N2C1A8), EDD42_1346 (A0A3N2C1G4)
  beta-D-fructose 1,6-bisphosphate + H2O = beta-D-fructose 6-phosphate + phosphate [RHEA:11064]
Member: triose-phosphate isomerase (EC 5.3.1.1). Genes: tpiA (EDD42_1979, A0A3N2C301), EDD42_3084 (A0A3N2C665), EDD42_3591 (A0A3N2C7S6)
  D-glyceraldehyde 3-phosphate = dihydroxyacetone phosphate [RHEA:18585]

Pathway: gluconeogenesis (carbohydrate biosynthesis) in Plantibacter flavus.
